Pyrimidine metabolism in Alkaliphilus oremlandii OhILAs
Subsystem of EMBL GEMs Alkaliphilus oremlandii OhILAs, a genome-scale metabolic model of Alkaliphilus oremlandii OhILAs. It holds 4 reactions and 4 genes.
The model file names no subsystems; reactions are grouped by the subsystem or pathway that their identifiers have in BiGG, VMH, KEGG or MetaCyc, so a group may be only a fragment of its pathway.

- DCMP + H+ + H2O <-> DUMP + Ammonium in the cytosol. DCMP deaminase (EC 3.5.4.12), encoded by WP_012160409.1.
- Cytosine + Alpha-D-Ribose 1-phosphate -> Cytidine + Phosphate in the cytosol. Pyrimidine-nucleoside phosphorylase (cytosine) (EC 2.4.2.2), encoded by WP_012159444.1.
- Cytidine + ITP -> CMP + H+ + IDP in the cytosol. ITP:cytidine 5'-phosphotransferase (EC 2.7.1.48), encoded by WP_041719838.1.
- ITP + Uridine -> H+ + IDP + UMP in the cytosol. Uridine kinase (ITP:Uridine) (EC 2.7.1.48), encoded by WP_012159855.1 or WP_041719838.1.

Genes: WP_012160409.1, WP_041719838.1, WP_012159444.1, WP_012159855.1